Organism: Calamus simplicifolius
Source: MapMan bin assignment (PLAZA 5.0) (part 2 of 2)

Transferase transferring phosphorus-containing group, continued:
CALSI_Maker00005512, CALSI_Maker00043121, CALSI_Maker00014925, CALSI_Maker00004561, CALSI_Maker00015947, CALSI_Maker00001410, CALSI_Maker00028988, CALSI_Maker00006780, CALSI_Maker00048873, CALSI_Maker00010900, CALSI_Maker00020911, CALSI_Maker00012420, CALSI_Maker00007144, CALSI_Maker00021855, CALSI_Maker00017062, CALSI_Maker00020186, CALSI_Maker00022695, CALSI_Maker00038875, CALSI_Maker00030710, CALSI_Maker00031209, CALSI_Maker00039238, CALSI_Maker00025111, CALSI_Maker00002554, CALSI_Maker00006036, CALSI_Maker00041401,
CALSI_Maker00006051, CALSI_Maker00040270, CALSI_Maker00050475, CALSI_Maker00043354, CALSI_Maker00015841, CALSI_Maker00021064, CALSI_Maker00026826, CALSI_Maker00012574, CALSI_Maker00039474, CALSI_Maker00027786, CALSI_Maker00001936, CALSI_Maker00013366, CALSI_Maker00040862, CALSI_Maker00007076, CALSI_Maker00004418, CALSI_Maker00003070, CALSI_Maker00018459, CALSI_Maker00002287, CALSI_Maker00029978, CALSI_Maker00010592, CALSI_Maker00002719, CALSI_Maker00016530, CALSI_Maker00048301, CALSI_Maker00040531, CALSI_Maker00028221,
CALSI_Maker00004441, CALSI_Maker00002270, CALSI_Maker00045735, CALSI_Maker00032159, CALSI_Maker00004412, CALSI_Maker00008699, CALSI_Maker00010016, CALSI_Maker00015498, CALSI_Maker00039355, CALSI_Maker00022329, CALSI_Maker00016394, CALSI_Maker00004411, CALSI_Maker00025144, CALSI_Maker00004508, CALSI_Maker00005696, CALSI_Maker00020824, CALSI_Maker00020642, CALSI_Maker00006133, CALSI_Maker00042732, CALSI_Maker00031098, CALSI_Maker00014061, CALSI_Maker00015738, CALSI_Maker00045244, CALSI_Maker00028924, CALSI_Maker00031183,
CALSI_Maker00029682, CALSI_Maker00014877, CALSI_Maker00033316, CALSI_Maker00038290, CALSI_Maker00012387, CALSI_Maker00022640, CALSI_Maker00041440, CALSI_Maker00027531, CALSI_Maker00014066, CALSI_Maker00015093, CALSI_Maker00015391, CALSI_Maker00032351, CALSI_Maker00011167, CALSI_Maker00011833, CALSI_Maker00028263, CALSI_Maker00004413, CALSI_Maker00012512, CALSI_Maker00022061, CALSI_Maker00023211, CALSI_Maker00045200, CALSI_Maker00016186, CALSI_Maker00006902, CALSI_Maker00020162, CALSI_Maker00023231, CALSI_Maker00005706,
CALSI_Maker00047668, CALSI_Maker00025134, CALSI_Maker00003973, CALSI_Maker00042446, CALSI_Maker00046061, CALSI_Maker00044102, CALSI_Maker00030168, CALSI_Maker00027972, CALSI_Maker00011493, CALSI_Maker00010346, CALSI_Maker00022042, CALSI_Maker00014205, CALSI_Maker00030911, CALSI_Maker00004405, CALSI_Maker00044904, CALSI_Maker00027681, CALSI_Maker00047843, CALSI_Maker00001108, CALSI_Maker00017530, CALSI_Maker00017852, CALSI_Maker00015157, CALSI_Maker00048088, CALSI_Maker00005509, CALSI_Maker00031203, CALSI_Maker00033193,
CALSI_Maker00021943, CALSI_Maker00000879, CALSI_Maker00035979, CALSI_Maker00021190, CALSI_Maker00000403, CALSI_Maker00017529, CALSI_Maker00019603, CALSI_Maker00041877, CALSI_Maker00007760, CALSI_Maker00020497, CALSI_Maker00044377, CALSI_Maker00013322, CALSI_Maker00045975, CALSI_Maker00047468, CALSI_Maker00008359, CALSI_Maker00018095, CALSI_Maker00009747, CALSI_Maker00029829, CALSI_Maker00005745, CALSI_Maker00040043, CALSI_Maker00017172, CALSI_Maker00032222, CALSI_Maker00050147, CALSI_Maker00003389, CALSI_Maker00023944,
CALSI_Maker00003579, CALSI_Maker00026178, CALSI_Maker00035446, CALSI_Maker00016006, CALSI_Maker00033035, CALSI_Maker00038360, CALSI_Maker00036503, CALSI_Maker00028991, CALSI_Maker00028662, CALSI_Maker00028258, CALSI_Maker00009291, CALSI_Maker00022762, CALSI_Maker00044595, CALSI_Maker00024745, CALSI_Maker00023131, CALSI_Maker00040865, CALSI_Maker00016110, CALSI_Maker00047842, CALSI_Maker00005505, CALSI_Maker00003173, CALSI_Maker00036641, CALSI_Maker00047520, CALSI_Maker00020075, CALSI_Maker00019369, CALSI_Maker00007758,
CALSI_Maker00037990, CALSI_Maker00051016, CALSI_Maker00033993, CALSI_Maker00021583, CALSI_Maker00020032, CALSI_Maker00021466, CALSI_Maker00029033, CALSI_Maker00027978, CALSI_Maker00012932, CALSI_Maker00014759, CALSI_Maker00024403, CALSI_Maker00040857, CALSI_Maker00028067, CALSI_Maker00006693, CALSI_Maker00003488, CALSI_Maker00035071, CALSI_Maker00029220, CALSI_Maker00042810, CALSI_Maker00036651, CALSI_Maker00023061, CALSI_Maker00027672, CALSI_Maker00001607, CALSI_Maker00031690, CALSI_Maker00014176, CALSI_Maker00035212,
CALSI_Maker00000027, CALSI_Maker00014374, CALSI_Maker00011554, CALSI_Maker00010325, CALSI_Maker00022280, CALSI_Maker00040185, CALSI_Maker00020604, CALSI_Maker00032894, CALSI_Maker00025496, CALSI_Maker00000214, CALSI_Maker00026167, CALSI_Maker00034073, CALSI_Maker00014545, CALSI_Maker00026218, CALSI_Maker00008797, CALSI_Maker00038383, CALSI_Maker00018724, CALSI_Maker00016229, CALSI_Maker00004063, CALSI_Maker00047678, CALSI_Maker00007769, CALSI_Maker00047564, CALSI_Maker00021065, CALSI_Maker00024377, CALSI_Maker00031186,
CALSI_Maker00030709, CALSI_Maker00038854, CALSI_Maker00021827, CALSI_Maker00025588, CALSI_Maker00046999, CALSI_Maker00026193, CALSI_Maker00006094, CALSI_Maker00030670, CALSI_Maker00034102, CALSI_Maker00043377, CALSI_Maker00008937, CALSI_Maker00015868, CALSI_Maker00022780, CALSI_Maker00018880, CALSI_Maker00022989, CALSI_Maker00022991, CALSI_Maker00012766, CALSI_Maker00015872, CALSI_Maker00010126, CALSI_Maker00014878, CALSI_Maker00041430, CALSI_Maker00051086, CALSI_Maker00046258, CALSI_Maker00034932, CALSI_Maker00021260,
CALSI_Maker00017198, CALSI_Maker00028060, CALSI_Maker00022638, CALSI_Maker00023660, CALSI_Maker00003249, CALSI_Maker00023871, CALSI_Maker00006537, CALSI_Maker00040759, CALSI_Maker00031625, CALSI_Maker00010700, CALSI_Maker00046866, CALSI_Maker00034620, CALSI_Maker00043654, CALSI_Maker00037598, CALSI_Maker00034781, CALSI_Maker00003975, CALSI_Maker00013682, CALSI_Maker00001439, CALSI_Maker00039662, CALSI_Maker00001415, CALSI_Maker00015716, CALSI_Maker00034277, CALSI_Maker00025970, CALSI_Maker00025578, CALSI_Maker00018226,
CALSI_Maker00035140, CALSI_Maker00024537, CALSI_Maker00019201, CALSI_Maker00030053, CALSI_Maker00014957, CALSI_Maker00015732, CALSI_Maker00015007, CALSI_Maker00035236, CALSI_Maker00049136, CALSI_Maker00010339, CALSI_Maker00019494, CALSI_Maker00031438, CALSI_Maker00028668, CALSI_Maker00006315, CALSI_Maker00025186, CALSI_Maker00031754, CALSI_Maker00032711, CALSI_Maker00036561, CALSI_Maker00041829, CALSI_Maker00041434, CALSI_Maker00038250, CALSI_Maker00047747, CALSI_Maker00030217, CALSI_Maker00039272, CALSI_Maker00026271,
CALSI_Maker00014794, CALSI_Maker00033991, CALSI_Maker00017610, CALSI_Maker00035865, CALSI_Maker00002819, CALSI_Maker00019731, CALSI_Maker00041417, CALSI_Maker00021863, CALSI_Maker00021462, CALSI_Maker00019549, CALSI_Maker00028677, CALSI_Maker00036944, CALSI_Maker00043697, CALSI_Maker00014473, CALSI_Maker00031407, CALSI_Maker00013598, CALSI_Maker00006364, CALSI_Maker00012373, CALSI_Maker00036356, CALSI_Maker00041591, CALSI_Maker00007344, CALSI_Maker00041333, CALSI_Maker00014100, CALSI_Maker00003743, CALSI_Maker00031626,
CALSI_Maker00037709, CALSI_Maker00042727, CALSI_Maker00018050, CALSI_Maker00038850, CALSI_Maker00044593, CALSI_Maker00029296, CALSI_Maker00029391, CALSI_Maker00019560, CALSI_Maker00020179, CALSI_Maker00035252, CALSI_Maker00008349, CALSI_Maker00015733, CALSI_Maker00022317, CALSI_Maker00032805, CALSI_Maker00002226, CALSI_Maker00049376, CALSI_Maker00000910, CALSI_Maker00020726, CALSI_Maker00029406, CALSI_Maker00029422, CALSI_Maker00018677, CALSI_Maker00004104, CALSI_Maker00022729, CALSI_Maker00047927, CALSI_Maker00008401,
CALSI_Maker00002630, CALSI_Maker00033905, CALSI_Maker00025523, CALSI_Maker00011684, CALSI_Maker00044230, CALSI_Maker00011050, CALSI_Maker00019501, CALSI_Maker00039260, CALSI_Maker00044055, CALSI_Maker00011391, CALSI_Maker00010818, CALSI_Maker00011818, CALSI_Maker00001930, CALSI_Maker00047179, CALSI_Maker00021505, CALSI_Maker00014800, CALSI_Maker00007193, CALSI_Maker00021614, CALSI_Maker00017982, CALSI_Maker00022584, CALSI_Maker00017532, CALSI_Maker00043427, CALSI_Maker00035004, CALSI_Maker00004711, CALSI_Maker00037803,
CALSI_Maker00021819, CALSI_Maker00011759, CALSI_Maker00030953, CALSI_Maker00032311, CALSI_Maker00034630, CALSI_Maker00009732, CALSI_Maker00017991, CALSI_Maker00027158, CALSI_Maker00001240, CALSI_Maker00010811, CALSI_Maker00017606, CALSI_Maker00020232, CALSI_Maker00039592, CALSI_Maker00036281, CALSI_Maker00009293, CALSI_Maker00029123, CALSI_Maker00038831, CALSI_Maker00041443, CALSI_Maker00018218, CALSI_Maker00033877, CALSI_Maker00015946, CALSI_Maker00007639, CALSI_Maker00029211, CALSI_Maker00029790, CALSI_Maker00048283,
CALSI_Maker00028278, CALSI_Maker00009488, CALSI_Maker00028684, CALSI_Maker00041589, CALSI_Maker00017813, CALSI_Maker00035030, CALSI_Maker00000267, CALSI_Maker00025225, CALSI_Maker00048403, CALSI_Maker00025110, CALSI_Maker00041975, CALSI_Maker00028885, CALSI_Maker00039065, CALSI_Maker00022999, CALSI_Maker00020298, CALSI_Maker00007348, CALSI_Maker00045942, CALSI_Maker00005589, CALSI_Maker00006278, CALSI_Maker00041403, CALSI_Maker00029512, CALSI_Maker00014847, CALSI_Maker00021946, CALSI_Maker00029352, CALSI_Maker00027495,
CALSI_Maker00045250, CALSI_Maker00000866, CALSI_Maker00007345, CALSI_Maker00004580, CALSI_Maker00046501, CALSI_Maker00017550, CALSI_Maker00008322, CALSI_Maker00016047, CALSI_Maker00048034, CALSI_Maker00027800, CALSI_Maker00003176, CALSI_Maker00024304, CALSI_Maker00011234, CALSI_Maker00034614, CALSI_Maker00002401, CALSI_Maker00033721, CALSI_Maker00050115, CALSI_Maker00020022, CALSI_Maker00038485, CALSI_Maker00002704, CALSI_Maker00000051, CALSI_Maker00022321, CALSI_Maker00024328, CALSI_Maker00046266, CALSI_Maker00030835,
CALSI_Maker00010363, CALSI_Maker00031304, CALSI_Maker00024040, CALSI_Maker00048490, CALSI_Maker00033280, CALSI_Maker00037962, CALSI_Maker00047525, CALSI_Maker00026680, CALSI_Maker00033138, CALSI_Maker00024310, CALSI_Maker00029209, CALSI_Maker00026800, CALSI_Maker00014534, CALSI_Maker00028165, CALSI_Maker00022903, CALSI_Maker00025382, CALSI_Maker00035180, CALSI_Maker00035229, CALSI_Maker00026355, CALSI_Maker00028174, CALSI_Maker00016612, CALSI_Maker00048028, CALSI_Maker00019653, CALSI_Maker00009358, CALSI_Maker00009286,
CALSI_Maker00007145, CALSI_Maker00009785, CALSI_Maker00002889, CALSI_Maker00006769, CALSI_Maker00026344, CALSI_Maker00025579, CALSI_Maker00022053, CALSI_Maker00047264, CALSI_Maker00014787, CALSI_Maker00004460, CALSI_Maker00016441, CALSI_Maker00024147, CALSI_Maker00015253, CALSI_Maker00044098, CALSI_Maker00026781, CALSI_Maker00012859, CALSI_Maker00017589, CALSI_Maker00016527, CALSI_Maker00038558, CALSI_Maker00026216, CALSI_Maker00041144, CALSI_Maker00033914, CALSI_Maker00039359, CALSI_Maker00043281, CALSI_Maker00018644,
CALSI_Maker00036665, CALSI_Maker00033992, CALSI_Maker00005511, CALSI_Maker00005735, CALSI_Maker00034255, CALSI_Maker00031229, CALSI_Maker00016321, CALSI_Maker00033384, CALSI_Maker00035215, CALSI_Maker00027799, CALSI_Maker00032529, CALSI_Maker00015829, CALSI_Maker00009271, CALSI_Maker00036552, CALSI_Maker00017664, CALSI_Maker00025580, CALSI_Maker00029441, CALSI_Maker00019984, CALSI_Maker00048202, CALSI_Maker00024057, CALSI_Maker00040363, CALSI_Maker00001462, CALSI_Maker00015725, CALSI_Maker00025039, CALSI_Maker00048233,
CALSI_Maker00024916, CALSI_Maker00018797, CALSI_Maker00037404, CALSI_Maker00040762, CALSI_Maker00045043, CALSI_Maker00034585, CALSI_Maker00050835, CALSI_Maker00018163, CALSI_Maker00031184, CALSI_Maker00008891, CALSI_Maker00009779, CALSI_Maker00032099, CALSI_Maker00000897, CALSI_Maker00048092, CALSI_Maker00037733, CALSI_Maker00038142, CALSI_Maker00000437, CALSI_Maker00029063, CALSI_Maker00019284, CALSI_Maker00033129, CALSI_Maker00029338, CALSI_Maker00047070, CALSI_Maker00004918, CALSI_Maker00031624, CALSI_Maker00002033,
CALSI_Maker00021258, CALSI_Maker00035269, CALSI_Maker00012095, CALSI_Maker00040462, CALSI_Maker00020563, CALSI_Maker00042977, CALSI_Maker00040461, CALSI_Maker00035635, CALSI_Maker00015022, CALSI_Maker00025346, CALSI_Maker00017682, CALSI_Maker00024321, CALSI_Maker00006515, CALSI_Maker00009060, CALSI_Maker00020476, CALSI_Maker00026213, CALSI_Maker00011568, CALSI_Maker00030863, CALSI_Maker00006825, CALSI_Maker00022050, CALSI_Maker00012315, CALSI_Maker00044605, CALSI_Maker00051125, CALSI_Maker00023590, CALSI_Maker00045961,
CALSI_Maker00040209, CALSI_Maker00045547, CALSI_Maker00017684, CALSI_Maker00017123, CALSI_Maker00001303, CALSI_Maker00037562, CALSI_Maker00000562, CALSI_Maker00022378, CALSI_Maker00044048, CALSI_Maker00023581, CALSI_Maker00049087, CALSI_Maker00030602, CALSI_Maker00024540, CALSI_Maker00026147, CALSI_Maker00005119, CALSI_Maker00000624, CALSI_Maker00003577, CALSI_Maker00011825, CALSI_Maker00004542, CALSI_Maker00020926, CALSI_Maker00025702, CALSI_Maker00035787, CALSI_Maker00029254, CALSI_Maker00024083, CALSI_Maker00042176,
CALSI_Maker00015867, CALSI_Maker00004398, CALSI_Maker00001928, CALSI_Maker00028681, CALSI_Maker00041173, CALSI_Maker00021552, CALSI_Maker00041416, CALSI_Maker00004819, CALSI_Maker00000501, CALSI_Maker00029383, CALSI_Maker00023164, CALSI_Maker00030979, CALSI_Maker00025249, CALSI_Maker00015605, CALSI_Maker00005501, CALSI_Maker00021945, CALSI_Maker00007797, CALSI_Maker00037486, CALSI_Maker00016776, CALSI_Maker00049971, CALSI_Maker00031299, CALSI_Maker00012723, CALSI_Maker00016260, CALSI_Maker00006443, CALSI_Maker00035744,
CALSI_Maker00004215, CALSI_Maker00021826, CALSI_Maker00014758, CALSI_Maker00015870, CALSI_Maker00032249, CALSI_Maker00019210, CALSI_Maker00020256, CALSI_Maker00026353, CALSI_Maker00013562

Transferase transferring sulfur-containing group (83):
CALSI_Maker00037421, CALSI_Maker00036117, CALSI_Maker00040525, CALSI_Maker00040504, CALSI_Maker00036116, CALSI_Maker00036617, CALSI_Maker00006611, CALSI_Maker00024539, CALSI_Maker00050167, CALSI_Maker00009783, CALSI_Maker00006298, CALSI_Maker00036597, CALSI_Maker00002713, CALSI_Maker00000041, CALSI_Maker00015216, CALSI_Maker00012866, CALSI_Maker00003727, CALSI_Maker00036609, CALSI_Maker00009411, CALSI_Maker00049153, CALSI_Maker00048156, CALSI_Maker00050170, CALSI_Maker00040509, CALSI_Maker00002708, CALSI_Maker00028559,
CALSI_Maker00006133, CALSI_Maker00005002, CALSI_Maker00002712, CALSI_Maker00002697, CALSI_Maker00002700, CALSI_Maker00006132, CALSI_Maker00002706, CALSI_Maker00002714, CALSI_Maker00039844, CALSI_Maker00039853, CALSI_Maker00036610, CALSI_Maker00003726, CALSI_Maker00046459, CALSI_Maker00010148, CALSI_Maker00036121, CALSI_Maker00003381, CALSI_Maker00028556, CALSI_Maker00024195, CALSI_Maker00033371, CALSI_Maker00006149, CALSI_Maker00030239, CALSI_Maker00005005, CALSI_Maker00039510, CALSI_Maker00009771, CALSI_Maker00003755,
CALSI_Maker00009267, CALSI_Maker00001996, CALSI_Maker00036137, CALSI_Maker00009760, CALSI_Maker00012864, CALSI_Maker00015781, CALSI_Maker00036126, CALSI_Maker00037429, CALSI_Maker00002710, CALSI_Maker00009257, CALSI_Maker00006123, CALSI_Maker00009412, CALSI_Maker00036607, CALSI_Maker00015783, CALSI_Maker00036613, CALSI_Maker00037425, CALSI_Maker00009844, CALSI_Maker00036119, CALSI_Maker00009770, CALSI_Maker00049160, CALSI_Maker00027489, CALSI_Maker00036114, CALSI_Maker00036122, CALSI_Maker00036110, CALSI_Maker00005004,
CALSI_Maker00009250, CALSI_Maker00024215, CALSI_Maker00048164, CALSI_Maker00019071, CALSI_Maker00009249, CALSI_Maker00002705, CALSI_Maker00036615, CALSI_Maker00022176

MapMan bin: Enzyme classification > EC_2 transferases
Identifier: 50.2
Parent bin: Enzyme classification
Child terms with annotated genes: Enzyme classification > EC_2 transferases > EC_2.1 transferase transferring one-carbon group (118); Enzyme classification > EC_2 transferases > EC_2.2 transferase transferring aldehyde or ketonic group (4); Enzyme classification > EC_2 transferases > EC_2.3 acyltransferase (87); Enzyme classification > EC_2 transferases > EC_2.4 glycosyltransferase (323); Enzyme classification > EC_2 transferases > EC_2.5 transferase transferring alkyl or aryl group, other than methyl group (23); Enzyme classification > EC_2 transferases > EC_2.6 transferase transferring nitrogenous group (8); Enzyme classification > EC_2 transferases > EC_2.7 transferase transferring phosphorus-containing group (784); Enzyme classification > EC_2 transferases > EC_2.8 transferase transferring sulfur-containing group (83)
